# Chromatin organisation > post-translational histone modification > histone lysine methylation > AOD group histone demethylase activities > lysine-specific demethylase (LDL/KDM1)

Organism: Arabidopsis thaliana
Source: MapMan bin assignment (PLAZA 5.0)

Genes assigned to this bin (3):
- FLD (protein FLOWERING locus D-like protein)
- LDL1 (LSD1-like 1)
- LDL2 (LSD1-like2)

Identifier: 12.3.3.7.1
Parent bin: Chromatin organisation > post-translational histone modification > histone lysine methylation > AOD group histone demethylase activities
